Pyridoxine 5'-phosphate biosynthesis in Streptomyces chartreusis

Class: Cofactor biosynthesis. Proteins placed by automatic annotation (unreviewed entries).

Sub-pathway: pyridoxine 5'-phosphate from D-erythrose 4-phosphate
Step 3 of 5: phosphoserine transaminase (EC 2.6.1.52). Genes: serC (HUT05_27195, A0A7H8TCM9)
  4-(phosphooxy)-L-threonine + 2-oxoglutarate = (R)-3-hydroxy-2-oxo-4-phosphooxybutanoate + L-glutamate [RHEA:16573]
  O-phospho-L-serine + 2-oxoglutarate = 3-phosphooxypyruvate + L-glutamate [RHEA:14329]
